# Protein homeostasis > protein quality control > ER Quality Control (ERQC) machinery > calnexin/calreticulin chaperone system > CNX-CRT cycle

Organism: Trifolium pratense
Source: MapMan bin assignment (PLAZA 5.0)

Protein homeostasis > protein quality control > ER Quality Control (ERQC) machinery > calnexin/calreticulin chaperone system > CNX-CRT cycle > lectin chaperone (CNX) (2):
TPR.G12957, TPR.G16928

Protein homeostasis > protein quality control > ER Quality Control (ERQC) machinery > calnexin/calreticulin chaperone system > CNX-CRT cycle > lectin chaperone (CRT) (2):
TPR.G2631, TPR.G32009

Identifier: 19.1.1.1.1
Parent bin: Protein homeostasis > protein quality control > ER Quality Control (ERQC) machinery > calnexin/calreticulin chaperone system
Child terms with annotated genes: Protein homeostasis > protein quality control > ER Quality Control (ERQC) machinery > calnexin/calreticulin chaperone system > CNX-CRT cycle > lectin chaperone (CNX) (2); Protein homeostasis > protein quality control > ER Quality Control (ERQC) machinery > calnexin/calreticulin chaperone system > CNX-CRT cycle > lectin chaperone (CRT) (2)
